Fatty Acid Biosynthesis (SMP0449154)

Organism: Escherichia coli O55:H7 str. CB9615
Category: Metabolite Pathway / Metabolic

Reactions among these elements
1. 3-Oxoacyl-[acyl-carrier protein] + Hydrogen Ion + NADPH => NADP + (3R)-3-Hydroxyacyl-[acyl-carrier protein] ; catalysed by 3-oxoacyl-[acyl-carrier-protein] reductase
2. 3-Oxoacyl-[acyl-carrier protein] + NADPH + Hydrogen Ion => (3R)-3-Hydroxyacyl-[acyl-carrier protein]  + NADPH; catalysed by 3-oxoacyl-[acyl-carrier-protein] reductase
3. 3-oxo-cis-Δ5-dodecenoyl-[acp]  + Hydrogen Ion + NADPH => NADP + a (3R)-hydroxy cis Δ5-dodecenoyl-[acp]; catalysed by 3-oxoacyl-[acyl-carrier-protein] reductase

Proteins
Acetyl-coenzyme A carboxylase carboxyl transferase subunit alpha; Acetyl-coenzyme A carboxylase carboxyl transferase subunit beta; Biotin carboxylase; Biotin carboxyl carrier protein of acetyl-CoA carboxylase; Malonyl CoA-acyl carrier protein transacylase; 3-oxoacyl-[acyl-carrier-protein] synthase 3; (3R)-hydroxymyristoyl-[acyl-carrier-protein] dehydratase; Enoyl-[acyl-carrier-protein] reductase [NADH]; 3-hydroxydecanoyl-[acyl-carrier-protein] dehydratase; 3-oxoacyl-[acyl-carrier-protein] synthase 1; 3-oxoacyl-[acyl-carrier-protein] reductase; Pyruvate dehydrogenase; 3-oxoacyl-[acyl-carrier-protein] synthase 2

Genes in the diagram
accA, accD, accC, accB, fabD, fabH, fabZ, fabI, fabA, fabB, fabG

Compounds and other labels in the diagram
(3R)-3-Hydroxyacyl-[acyl-carrier protein] ; 2,3,4-saturated fatty acyl-[acp] ; 3-oxo-cis-Δ5-dodecenoyl-[acp] ; 3-Oxoacyl-[acyl-carrier protein]; a (3R)-hydroxy cis Δ5-dodecenoyl-[acp]; acetoacetyl-[acp]; Acetyl-CoA; Adenosine diphosphate; Adenosine triphosphate; a holo-[acyl-carrier protein]; a malonyl-[acp]; an (R)-3-hydroxydecanoyl-[acp] ; an acetyl-[acp]; a trans-Δ2-decenoyl-[acp] ; Carbon dioxide; cis-Δ3-decenoyl-ACP; cis-Δ5-dodecenoyl-[acp] ; Coenzyme A; Fatty acid; Hydrogen carbonate; Hydrogen Ion; Malonyl-CoA; NAD; NADH; NAD  H+; NADP; NADPH; Phosphate; trans-2-enoyl-[acyl-carrier protein]; trans-Δ3-cis-Δ5-dodecenoyl-[acp]; Water

Description
The fatty acid biosynthesis starts from acetyl-CoA reacting either with a holo-[acp] through a 3-oxoacyl-[acp] synthase 3 resulting in an acetyl-[acp] or react with hydrogen carbonate through an ATP driven acetyl-CoA carboxylase resulting in a malonyl-CoA. Malonyl-CoA reacts with a holo-acp] through a malonyl-CoA-ACP transacylase resulting in a malonyl-[acp]. This compound can react with a KASI protein resulting in an acetyl-[acp]. A malonyl-[acp] can also react with an acetyl-[acp] through KASI and KASII or with acetyl-CoA through a beta-ketoacyl-ACP synthase to produce an acetoacetyl-[acp]. An acetoacetyl-[acp] is also known as a 3-oxoacyl-[acp]. A 3-oxoacyl-[acp] is reduced through a NDPH mediated 3-oxoacyl-[acp] reductase resulting in a (3R)-3-hydroxyacyl-[acp] (R3 hydroxydecanoyl-[acp]) which can either join the fatty acid metabolism, be dehydrated by an 3R-hydroxymyristoyl-[acp] dehydratase to produce a trans-2-enoyl-[acp] or be dehydrated by a hydroxydecanoyl-[acp] to produce a trans-delta2 decenoyl-[acp]. Trans-2-enoyl-[acp] is reduced by a NADH driven enoyl-[acp] reductase resulting in a 2,3,4-saturated fatty acyl-[acp]. This product then reacts with malonyl-[acp] through KASI and KASII resulting in a holo-acyl carrier protein and a 3- oxoacyl-[acp]. Trans-delta2 decenoyl-[acp] reacts with a 3-hydroxydecanoyl-[acp] dehydrase producing a cis-delta 3-decenoyl-ACP. This product then reacts with KASI to produce a 3-oxo-cis-delta5-dodecenoyl-[acp], which in turn is reduced by a NADPH driven 3-oxoacyl-[acp] resulting in a 3R-hydroxy cis delta5-dodecenoyl-acp. This product is dehydrated by a (3R)-hydroxymyristoyl-[acp] dehydratase resulting in a trans-delta 3- cis-delta 5-dodecenoyl-[acp] which in turn is reduced by a NADH driven enoyl-[acp] reductase resulting in a cis-delta5-dodecenoyl-acp which becomes a metabolite of fatty acid metabolism

References
PMID 1355089, PMID 9339543, PMID 9278503, PMID 3040739, PMID 3040734, PMID 9205837, PMID 1682920, PMID 1370469, PMID 2660106, PMID 2575489, PMID 1339356, PMID 1314802, PMID 7700236, PMID 3076376, PMID 7768872, PMID 3549687, PMID 9013860, PMID 3277952